Spermidine biosynthesis in Actinomadura rubrisoli

Class: Amine and polyamine biosynthesis. Proteins placed by automatic annotation (unreviewed entries).

Sub-pathway: spermidine from putrescine
Step 1 of 1: spermidine synthase (EC 2.5.1.16). Genes: speE (E1298_04405, A0A4R5CBN6)
  S-adenosyl 3-(methylsulfanyl)propylamine + putrescine = S-methyl-5'-thioadenosine + spermidine + H(+) [RHEA:12721]
